Propanoate metabolism - Conexivisphaera calida
KEGG pathway ccai00640
Organism: Conexivisphaera calida (Prokaryotes > Archaea > Nitrososphaerota > Conexivisphaera)
Derived from the reference map by orthology, which does not show that the pathway is active here.
Class: Metabolism > Carbohydrate metabolism

Reactions:
* (R)-Methylmalonyl-CoA <=> Succinyl-CoA (R00833, EC 5.4.99.2). Catalysed by methylmalonyl-CoA mutase, N-terminal domain: NAS2_0805; methylmalonyl-CoA mutase, C-terminal domain: NAS2_0806.
* 2-Methylcitrate => (Z)-But-2-ene-1,2,3-tricarboxylate. 2-Methylcitrate <=> (Z)-But-2-ene-1,2,3-tricarboxylate + H2O (R04424, EC 4.2.1.79). Catalysed by 2-methylcitrate dehydratase: NAS2_0105.
* (Z)-But-2-ene-1,2,3-tricarboxylate <=> (2S,3R)-3-Hydroxybutane-1,2,3-tricarboxylate. (2S,3R)-3-Hydroxybutane-1,2,3-tricarboxylate <=> (Z)-But-2-ene-1,2,3-tricarboxylate + H2O (R04425, EC 4.2.1.99). Catalysed by aconitate hydratase A / 2-methylisocitrate dehydratase: NAS2_0595.
* (2S,3R)-3-Hydroxybutane-1,2,3-tricarboxylate <=> Succinate. (2S,3R)-3-Hydroxybutane-1,2,3-tricarboxylate <=> Pyruvate + Succinate (R00409, EC 4.1.3.30). Catalysed by methylisocitrate lyase: NAS2_0104.
* Propanoyl-CoA <=> Propionyladenylate. Propionyladenylate + CoA <=> AMP + Propanoyl-CoA (R00926, EC 6.2.1.1). Catalysed by acetyl-CoA synthetase: NAS2_1329.
* Propionyladenylate <=> Propanoate. ATP + Propanoate <=> Diphosphate + Propionyladenylate (R01354, EC 6.2.1.1). Catalysed by acetyl-CoA synthetase: NAS2_1329.
* Propanoate <=> Propanoyl-CoA. ATP + Propanoate + CoA <=> ADP + Orthophosphate + Propanoyl-CoA (R00920, EC 6.2.1.13). Catalysed by acetate---CoA ligase (ADP-forming): NAS2_0102, NAS2_1653.
* Propanoyl-CoA => 2-Oxobutanoate. 2 Oxidized ferredoxin + 2-Oxobutanoate + CoA <=> 2 Reduced ferredoxin + Propanoyl-CoA + CO2 + 2 H+ (R01199, EC 1.2.7.1). Catalysed by pyruvate ferredoxin oxidoreductase alpha subunit: NAS2_1234; pyruvate ferredoxin oxidoreductase beta subunit: NAS2_1235; pyruvate ferredoxin oxidoreductase delta subunit: NAS2_1233; pyruvate ferredoxin oxidoreductase gamma subunit: NAS2_1232.
* Enzyme N6-(dihydrolipoyl)lysine => Enzyme N6-(lipoyl)lysine. Enzyme N6-(dihydrolipoyl)lysine + NAD+ <=> Enzyme N6-(lipoyl)lysine + NADH + H+ (R07618, EC 1.8.1.4). Catalysed by dihydrolipoyl dehydrogenase: NAS2_0193.
* Propanoate <=> Propanoyl-CoA. Acetyl-CoA + Propanoate <=> Acetate + Propanoyl-CoA (R00928, EC 2.8.3.1). Catalysed by propionate CoA-transferase: NAS2_0899.
* beta-Alanine <=> 3-Oxopropanoate. beta-Alanine + 2-Oxoglutarate <=> 3-Oxopropanoate + L-Glutamate (R00908, EC 2.6.1.19). Catalysed by 4-aminobutyrate aminotransferase: NAS2_0797.
* Succinate <=> Succinyl-CoA. ATP + Succinate + CoA <=> ADP + Orthophosphate + Succinyl-CoA (R00405, EC 6.2.1.5). Catalysed by succinyl-CoA synthetase alpha subunit: NAS2_0613; succinyl-CoA synthetase beta subunit: NAS2_0612.
* (S)-Lactate <=> Lactoyl-CoA. Lactoyl-CoA + Propanoate <=> (S)-Lactate + Propanoyl-CoA (R01449, EC 2.8.3.1). Catalysed by propionate CoA-transferase: NAS2_0899.
